Protein biosynthesis > ribosome biogenesis > large ribosomal subunit (LSU) > LSU proteome > component RPL6
Salvia bowleyana, MapMan bin assignment (PLAZA 5.0)

Identifier: 17.1.2.1.4
Parent bin: Protein biosynthesis > ribosome biogenesis > large ribosomal subunit (LSU) > LSU proteome

Genes assigned to this bin (6):
- SalBow1G0482
- SalBow5G3518
- SalBow1G7425
- SalBow6G0544
- SalBow6G5666
- SalBow3G2550
